A KEGG organism pathway
Organism: Elizabethkingia meningoseptica (Prokaryotes > Bacteria > Bacteroidota > Elizabethkingia)
Genes are placed on KEGG's reference pathway by orthology. The organism may not use every step.

[Reaction sequence 1 (genes listed for only part of it)]
1) Acetyl-CoA => Pyruvate. Reaction R01196 or R10866. No gene is listed for this step.
2) Pyruvate => Phosphoenolpyruvate. Reaction R00199 or R00206. No gene is listed for this step.
3) Phosphoenolpyruvate => Oxaloacetate. Orthophosphate + Oxaloacetate <=> H2O + Phosphoenolpyruvate + CO2 (R00345, EC 4.1.1.31). Catalysed by phosphoenolpyruvate carboxylase: BBD33_12770.
4) Oxaloacetate => (S)-Malate. (S)-Malate + NAD+ <=> Oxaloacetate + NADH + H+ (R00342, EC 1.1.1.37). Catalysed by malate dehydrogenase: BBD33_00080.
5) (S)-Malate <=> Fumarate. (S)-Malate <=> Fumarate + H2O (R01082, EC 4.2.1.2). Catalysed by fumarate hydratase, class I: BBD33_04205; fumarate hydratase, class II: BBD33_04200.
6) Fumarate <=> Succinate. Quinone + Succinate <=> Hydroquinone + Fumarate (R02164, EC 1.3.5.1). Catalysed by succinate dehydrogenase flavoprotein subunit: sdhA (BBD33_16980), sdhA (BBD33_01755); succinate dehydrogenase iron-sulfur subunit: BBD33_16975, BBD33_01750; succinate dehydrogenase cytochrome b subunit: BBD33_16985, BBD33_01760.
7) Succinate => Succinyl-CoA. ATP + Succinate + CoA <=> ADP + Orthophosphate + Succinyl-CoA (R00405, EC 6.2.1.5). Catalysed by succinyl-CoA synthetase alpha subunit: BBD33_08755; succinyl-CoA synthetase beta subunit: BBD33_00555.
8) Succinyl-CoA => 2-Oxoglutarate. Reaction R01197. No gene is listed for this step.
9) 2-Oxoglutarate => Isocitrate. Isocitrate + NADP+ <=> 2-Oxoglutarate + CO2 + NADPH + H+ (R00267, EC 1.1.1.42). Catalysed by isocitrate dehydrogenase: BBD33_09620.
10) Isocitrate => cis-Aconitate. Isocitrate <=> cis-Aconitate + H2O (R01900, EC 4.2.1.3). Catalysed by aconitate hydratase A / 2-methylisocitrate dehydratase: BBD33_13470, BBD33_04505.
11) cis-Aconitate => Citrate. Citrate <=> cis-Aconitate + H2O (R01325, EC 4.2.1.3). Catalysed by aconitate hydratase A / 2-methylisocitrate dehydratase: BBD33_13470, BBD33_04505.
12) Citrate => (3S)-Citryl-CoA. Reaction R01322. No gene is listed for this step.
13) (3S)-Citryl-CoA => Oxaloacetate + Acetyl-CoA. Reaction R00354. No gene is listed for this step.

[Further reactions]
* Acetyl-CoA => Malonyl-CoA. ATP + Acetyl-CoA + HCO3- <=> ADP + Orthophosphate + Malonyl-CoA (R00742, EC 6.4.1.2). Catalysed by acetyl-CoA carboxylase, biotin carboxylase subunit: BBD33_02015; acetyl-CoA carboxylase carboxyl transferase subunit alpha: BBD33_02060; acetyl-CoA carboxylase carboxyl transferase subunit beta: BBD33_03945; acetyl-CoA carboxylase biotin carboxyl carrier protein: BBD33_02010.
* Acetoacetyl-CoA => Acetyl-CoA. 2 Acetyl-CoA <=> CoA + Acetoacetyl-CoA (R00238, EC 2.3.1.9). Catalysed by acetyl-CoA C-acetyltransferase: BBD33_16800, BBD33_16810, BBD33_11645.
* 10-Formyltetrahydrofolate => 5,10-Methenyltetrahydrofolate. 5,10-Methenyltetrahydrofolate + H2O <=> 10-Formyltetrahydrofolate + H+ (R01655, EC 3.5.4.9). Catalysed by methylenetetrahydrofolate dehydrogenase (NADP+) / methenyltetrahydrofolate cyclohydrolase: BBD33_04290.
* 5,10-Methenyltetrahydrofolate => 5,10-Methylenetetrahydrofolate. 5,10-Methylenetetrahydrofolate + NADP+ <=> 5,10-Methenyltetrahydrofolate + NADPH (R01220, EC 1.5.1.5). Catalysed by methylenetetrahydrofolate dehydrogenase (NADP+) / methenyltetrahydrofolate cyclohydrolase: BBD33_04290.
* 5,10-Methylenetetrahydrofolate => 5-Methyltetrahydrofolate. 5-Methyltetrahydrofolate + NAD+ <=> 5,10-Methylenetetrahydrofolate + NADH + H+ (R07168, EC 1.5.1.54). Catalysed by methylenetetrahydrofolate reductase (NADH): BBD33_05485.
* Acetate => Acetyl-CoA. ATP + Acetate + CoA <=> AMP + Diphosphate + Acetyl-CoA (R00235, EC 6.2.1.1). Catalysed by acetyl-CoA synthetase: BBD33_12330.

This pathway is Carbon fixation pathways in prokaryotes - Elizabethkingia meningoseptica.
KEGG pathway emg00720
Class: Metabolism > Energy metabolism
